One subsystem of EMBL GEMs Rheinheimera baltica DSM 14885, a genome-scale metabolic model of Rheinheimera baltica DSM 14885: 3 reactions and 4 genes.
The model file names no subsystems; reactions are grouped by the subsystem or pathway that their identifiers have in BiGG, VMH, KEGG or MetaCyc, so a group may be only a fragment of its pathway.

1. Acyl-CoA dehydrogenase (butanoyl-CoA), EC 1.3.99.2
   Crotonoyl-CoA + H+ + NADH → Butanoyl-CoA + NAD+  (cytosol)
   Genes: WP_027669543.1

2. Acyl-CoA dehydrogenase (hexanoyl-CoA), EC 1.3.1.44
   H+ + Trans-Hex-2-enoyl-CoA + NADH → Hexanoyl-CoA (n-C6:0CoA) + NAD+  (cytosol)
   Genes: WP_027669543.1 or WP_027671734.1

3. Fatty acid  CoA ligase  tetradecanoate
   ATP + CoA + Tetradecanoate (n-C14:0) → AMP + Diphosphate + Tetradecanoyl-CoA (n-C14:0CoA)  (cytosol)
   Genes: WP_027669436.1 or WP_051219674.1

Genes: WP_027669543.1, WP_027671734.1, WP_027669436.1, WP_051219674.1

Subsystem: Fatty Acid Degradation